EMBL GEMs Arachidicoccus rhizosphaerae Vu 144, a genome-scale metabolic model of Arachidicoccus rhizosphaerae Vu 144: subsystems with one or two reactions
The model file names no subsystems; reactions are grouped by the subsystem or pathway that their identifiers have in BiGG, VMH, KEGG or MetaCyc, so a group may be only a fragment of its pathway.

- ATP + 2 H+ + 2-Dehydro-D-gluconate → ADP + 6-Phospho-2-dehydro-D-gluconate in the cytosol. Dehydrogluconokinase (EC 2.7.1.13), no gene assigned.
- NADPH + 6-Phospho-2-dehydro-D-gluconate ⇌ 6-Phospho-D-gluconate + 2 H+ + NADP+ in the cytosol. Phosphogluconate 2 dehydrogenase (EC 1.1.1.43), encoded by WP_091398134.1.
Subsystem: Glycolysis

- CoA + 3-Oxoadipyl-CoA → Acetyl-CoA + Succinyl-CoA in the cytosol. 3-oxoadipyl-CoA thiolase (EC 2.3.1.174), no gene assigned.
Subsystem: Benzoate degradation

- 4-Aminobutanal + H2O + NADP+ → 4-Aminobutanoate + 2 H+ + NADPH in the cytosol. 4-Aminobutyraldehyde:NAD+ oxidoreductase (EC 1.2.1.3), no gene assigned.
Subsystem: Urea cycle and metabolism of amino groups

- 2 H2O + Alpha-L-Arabinan (3 subunits) → 3 L-Arabinose in the extracellular space. Alpha-N-arabinofuranosidase, encoded by WP_091392704.1.
Subsystem: Pentose and glucuronate interconversions

- (S)-2-Acetolactate + H+ → CO2 + R Acetoin in the cytosol. Acetolactate decarboxylase (EC 4.1.1.5), no gene assigned.
Subsystem: Carbohydrate Metabolism

- Crotonoyl-CoA + H+ + NADH → Butanoyl-CoA + NAD+ in the cytosol. Acyl-CoA dehydrogenase (butanoyl-CoA) (EC 1.3.99.2), encoded by WP_091400678.1.
- H+ + Trans-Hex-2-enoyl-CoA + NADH → Hexanoyl-CoA (n-C6:0CoA) + NAD+ in the cytosol. Acyl-CoA dehydrogenase (hexanoyl-CoA) (EC 1.3.1.44), encoded by WP_091400678.1.
Subsystem: Fatty Acid Degradation

- ATP + CoA + Propionate (n-C3:0) → AMP + Propanoyl-CoA + Diphosphate in the cytosol. Acetyl-CoA synthase (propionate) (EC 6.2.1.17), encoded by WP_091395725.1.
Subsystem: Propanoate metabolism

- DAMP + DATP ⇌ 2 DADP in the cytosol. Adenylate kinase (d form), encoded by WP_091398025.1.
- ATP + H+ + Sulfate → Adenosine 5'-phosphosulfate + Diphosphate in the cytosol. Sulfate adenylyltransferase (EC 2.7.7.4), encoded by WP_091398673.1 and WP_091398676.1.
Subsystem: Nucleotides

- 5-amino-1-(5-phospho-D-ribosyl)imidazole + H2O → 4-Amino-5-hydroxymethyl-2-methylpyrimidine + Glycolaldehyde + 0.5 O2 + Phosphate in the cytosol. 4 amino 5 hydroxymethyl 2 methylpyrimidine synthetase, encoded by WP_091397269.1.
Subsystem: Coenzymes and prosthetic groups

- 5-amino-1-(5-phospho-D-ribosyl)imidazole + CO2 ⇌ 5-amino-1-(5-phospho-D-ribosyl)imidazole-4-carboxylate + H+ in the cytosol. Phosphoribosylaminoimidazole carboxylase (EC 4.1.1.21), encoded by WP_091392879.1 and WP_091395825.1.
Subsystem: IMP Biosynthesis

- NAD+ + Dihydrolipoamide → H+ + NADH + Lipoamide in the cytosol. Pyruvate dehydrogenase (dihydrolipoamide dehydrogenase) reversible (EC 1.8.1.4), encoded by WP_091397316.1.
- 2-Oxoglutarate + H+ + Lipoamide ⇌ CO2 + S Succinyldihydrolipoamide in the cytosol. Oxoglutarate dehydrogenase (lipoamide) (EC 1.2.4.2), encoded by WP_091399824.1.
Subsystem: TCA cycle

- 2-Oxoglutarate + D-Alanine ⇌ D-Glutamate + Pyruvate in the cytosol. D-alanine transaminase (EC 2.6.1.21), no gene assigned.
Subsystem: Stickland Reaction

- D-Glyceraldehyde + H+ + NADPH → Glycerol + NADP+ in the cytosol. Alcohol dehydrogenase  glycerol  NADP (EC 1.1.1.72), encoded by WP_091394244.1 or WP_091397164.1.
Subsystem: Glycerolipid metabolism

- Hydrogen peroxide + Methanol → Formaldehyde + 2 H2O in the cytosol. Peroxidase (multiple substrates) (EC 1.11.1.7), encoded by WP_091398777.1.
- Formaldehyde + H2O + NAD+ → Formate + 2 H+ + NADH in the cytosol. Aldehyde dehydrogenase  formaldehyde  NAD (EC 1.2.1.46), encoded by WP_091393260.1.
Subsystem: Redox Metabolism

- 199 H2O + Amylose (n=300 repeat units, alpha-1,4-glc) → 100 D-Glucose + 100 Maltose in the extracellular space. Amylose hydrolysis by alpha-1,4-amylase, encoded by WP_091398066.1.
Subsystem: Starch metabolism

- Chorismate + Ammonium → Anthranilate + H+ + H2O + Pyruvate in the cytosol. Anthranilate synthase 2 (EC 4.1.3.27), encoded by WP_091394022.1 and WP_091394280.1.
Subsystem: Phenylalanine, tyrosine and tryptophan biosynthesis

- H2O + Cellobiose → 2 D-Glucose in the cytosol. Beta-glucosidase (EC 3.2.1.74), encoded by WP_091399612.1.
- H2O + Maltose → 2 D-Glucose in the cytosol. Alpha glucosidase (EC 3.2.1.20), encoded by WP_091396474.1 or WP_091398162.1.
Subsystem: Starch and sucrose metabolism

- Phosphate + Cellobiose ⇌ D-Glucose 1-phosphate + D-Glucose in the cytosol. Cellobiose phosphorylase (EC 2.4.1.20), encoded by WP_091393929.1.
Subsystem: Cellulose Metabolism

- H2O + Choline sulfate → Choline + H+ + Sulfate in the cytosol. CHOLINE-SULFATASE-RXN (EC 3.1.6.6), encoded by WP_091399118.1.
Subsystem: Alternate Carbon and Nitrogen source, Amines and Polyamines Metabolism

- 4 H+ [cytosol] + 0.5 O2 [cytosol] + Menaquinol 7 [cytosol] → H2O [cytosol] + 4 H+ [extracellular space] + Menaquinone 7 [cytosol]. Menauinol oxidase  72 protons, no gene assigned.
- H+ + NADH + Menaquinone 7 → NAD+ + Menaquinol 7 in the cytosol. NADH dehydrogenase  Menaquinone 7  no proton, encoded by WP_091393336.1.
Subsystem: Membrane bioenergetics

- 2,3-Dihydrodipicolinate + H+ + NADH ⇌ NAD+ + 2,3,4,5-Tetrahydrodipicolinate in the cytosol. Dihydrodipicolinate reductase (NADH) reversible (EC 1.3.1.26), encoded by WP_091400523.1.
Subsystem: Lysine biosynthesis

- (S)-Dihydroorotate + Menaquinone 6 ⇌ Orotate + Menaquinol 6 in the cytosol. DHORD3 (EC 1.3.3.1), encoded by WP_091399955.1.
Subsystem: UTP/CTP de novo Synthesis

- CoA + 2 H2O + 1,2-Dihydroxy-1,2-dihydrophenylacetyl-CoA → (3S)-3-Hydroxyadipyl-CoA + Acetyl-CoA + H+ + H2 in the cytosol. 1,2-Dihydroxy-1,2-dihydrophenylacetyl-CoA Hydratase/Isomerase/Ketothiolase complex, no gene assigned.
Subsystem: Phenylacetyl-CoA pathway

- H+ + NADH + 6,7-Dihydrobiopterin → NAD+ + Tetrahydrobiopterin in the cytosol. 6,7-dihydropteridine reductase (EC 1.5.1.34), encoded by WP_091395987.1.
Subsystem: Tetrahydrobiopterin

- ATP + CoA + Hexadecanoate (n-C16:0) → AMP + Palmitoyl-CoA (n-C16:0CoA) + Diphosphate in the cytosol. Fatty acid  CoA ligase  hexadecanoate (EC 6.2.1.3), encoded by WP_091392200.1.
Subsystem: Fatty acid activation

- 2 Fe3+ [extracellular space] + Ubiquinol [cytosol] → 2 Fe2+ [extracellular space] + 2 H+ [extracellular space] + Ubiquinone [cytosol]. Quinon:iron(III) oxidoreductase, no gene assigned.
- 3 H+ [cytosol] + NADH [cytosol] + Ubiquinone [cytosol] → NAD+ [cytosol] + 2 H+ [extracellular space] + Ubiquinol [cytosol]. NADH dehydrogenase, encoded by WP_091392518.1.
Subsystem: Energy Metabolism

- 2 Flavodoxin semi oxidized + NADPH → 2 Flavodoxin reduced + H+ + NADP+ in the cytosol. Flavodoxin reductase (NADPH), no gene assigned.
Subsystem: Iron uptake and metabolism

- 5 L Glutamyl L alanine → L-Alanine + 5-Oxoproline in the cytosol. GGLUCT2, no gene assigned.
Subsystem: Membrane Metabolism

- 3 H2O + Beta-1,3/1,4-glucan (Barley, n=4, Glc beta1->3,4 Glc) → 4 D-Glucose in the cytosol. Glucan hydrolysis by beta-1,4- and beta-1,3 glucosidase, encoded by WP_091396755.1 or WP_091399612.1.
- 5 H2O + Beta-1,3/1,4-glucan (Barley, n=6, Glc beta1->3,4 Glc) → 6 D-Glucose in the cytosol. Glucan hydrolysis by beta-1,4- and beta-1,3 glucosidase, encoded by WP_091396755.1 or WP_091399612.1.
Subsystem: Glucan Metabolism

- Glycolate + O2 → Glyoxylate + Hydrogen peroxide in the cytosol. Glycolate oxidase (EC 1.1.3.15), encoded by WP_091400521.1.
- Glyoxylate + H2O + NAD+ → 2 H+ + NADH + Oxalate in the cytosol. Glyoxylate oxidase, no gene assigned.
Subsystem: Glyoxylate and dicarboxylate metabolism

- 1124 H2O + Glycogen (n=1500 repeat units) (glc alpha 1,4/6 glc) → 750 D-Glucose + 375 Maltose in the extracellular space. Glycogen hydrolysis by samylases, encoded by WP_091398066.1.
Subsystem: Glycogen Metabolism

- 2 Reduced glutathione + Hydrogen peroxide → Oxidized glutathione + 2 H2O in the cytosol. Glutathione peridoxase (EC 1.11.1.9), encoded by WP_091393862.1.
- ATP + 2 H2O + 5-Oxoproline → ADP + L-Glutamate + H+ + Phosphate in the cytosol. 5-Oxoproline amidohydrolase (ATP-hydrolysing) (ir) (EC 3.5.2.9), no gene assigned.
Subsystem: Glutathione metabolism

- L-Alanine + Reduced glutathione → Cys-Gly + 5 L Glutamyl L alanine in the cytosol. G glutamyltransferase (EC 2.3.2.2), encoded by WP_091394857.1.
Subsystem: Other Amino Acid Metabolism

- 2-Hydroxyhepta-2-4-dienedioate ⇌ 2-Oxohept-3-ene-1,7-dioate in the cytosol. 2-hydroxyhepta-2,4-diene-1,7-dioate isomerase, encoded by WP_091399457.1.
Subsystem: Tyrosine metabolism

- Isocitrate + NAD+ ⇌ 2-Oxoglutarate + CO2 + NADH in the cytosol. Isocitrate dehydrogenase (NAD) (EC 1.1.1.41), encoded by WP_091397339.1.
Subsystem: Citrate cycle (TCA cycle)

- H2O + Laminaribiose → 2 D-Glucose in the cytosol. Laminaribiase, encoded by WP_091399612.1.
- 14 H2O + Laminarin (n=30 repeat units, beta -1,3 glc) → 15 Laminaribiose in the extracellular space. Laminarinase (extracellular), encoded by WP_091396755.1.
Subsystem: Laminarine Metabolism

- GTP + H+ + D-Mannose 1-phosphate → GDP-D-mannose + Diphosphate in the cytosol. Mannose 1 phosphate guanylyltransferase (EC 2.7.7.13), encoded by WP_091400317.1 or WP_091401212.1.
- H+ [extracellular space] + L-Rhamnose [extracellular space] → H+ [cytosol] + L-Rhamnose [cytosol]. L-rhamnose transport via proton symport, encoded by WP_091392435.1.
Subsystem: Fructose and mannose metabolism

- D-Glucose 6-phosphate → 1D-myo-Inositol 1-phosphate in the cytosol. Myo Inositol 1 phosphate synthase (EC 5.5.1.4), encoded by WP_091400424.1.
Subsystem: Inositol phosphate metabolism

- H+ + Nicotinate + 5-Phospho-alpha-D-ribose 1-diphosphate → Nicotinate D-ribonucleotide + Diphosphate in the cytosol. NAPRTase (EC 2.4.2.11), encoded by WP_091400604.1.
Subsystem: Nicotinate and nicotinamide metabolism

- H+ + Ammonia ⇌ Ammonium in the cytosol. Ammomnium proton dissociation, spontaneous (no gene).
Subsystem: Other

- ATP + H2O → ADP + H+ + Phosphate in the cytosol. Nucleoside-triphosphatase (ATP) (EC 3.6.4.9), encoded by WP_091396228.1 or WP_091396335.1 or WP_091400266.1.
- ATP + H2O → ADP + H+ + Phosphate in the cytosol. ATP maintenance requirement (EC 3.6.1.15, 3.6.1.3, 3.6.1.5), spontaneous (no gene).
Subsystem: Biomass and maintenance functions

- Nitrate + Reduced thioredoxin → H2O + Nitrite + Oxidized thioredoxin in the cytosol. NTRARz, encoded by WP_091394864.1.
Subsystem: Nitrite metabolism

- DTDP-L-rhamnose + Undecaprenyl diphospho N-acetyl-glucosamine → DTDP + H+ + Rhamanosyl-N-acetylglucosamyl-undecaprenyl diphosphate in the cytosol. Rhamnosyltransferase (LPS O16 antigen biosynthesis), encoded by WP_091401430.1.
Subsystem: Arabinogalactan biosynthesis

- Menaquinone 8 [cytosol] + 4-Hydroxy-benzyl alcohol [periplasm] → Menaquinol 8 [cytosol] + 4-Hydroxybenzaldehyde [periplasm]. P-cresol methylhydroxylase / 4-hydroxybenzyl alcohol dehydrogenase(membrane bound, enzyme), no gene assigned.
Subsystem: Aromatic Compound degradation

- H+ + Pyruvate + Lipoamide → CO2 + S-Acetyldihydrolipoamide in the cytosol. Pyruvate dehydrogenase (lipoamide) (EC 1.2.4.1), encoded by WP_091397316.1.
- CoA + S-Acetyldihydrolipoamide ⇌ Acetyl-CoA + Dihydrolipoamide in the cytosol. Pyruvate dehydrogenase (dihydrolipoamide) reversible (EC 2.3.1.12), no gene assigned.
Subsystem: Gluconeogenesis

- H2 + O2 + Phenylacetyl-CoA → 1,2-Dihydroxy-1,2-dihydrophenylacetyl-CoA in the cytosol. Phenylacetyl-CoA oxygenase/reductase, no gene assigned.
Subsystem: Phenylalanine metabolism

- O2 + L-Phenylalanine + Tetrahydrobiopterin → H2O + L-Tyrosine + 6,7-Dihydrobiopterin in the cytosol. L-Phenylalanine,tetrahydrobiopterin:oxygen oxidoreductase (4-hydroxylating) Phenylalanine, tyrosine and tryptophan biosynthesis EC:1.14.16.1, encoded by WP_091400870.1.
Subsystem: Homogentisate Pathway

- ATP + Diphosphate → ADP + Inorganic triphosphate in the cytosol. Polyphosphate kinase, encoded by WP_091392794.1 or WP_091396723.1.
- ATP + Phosphate → ADP + Diphosphate in the cytosol. Polyphosphate kinase, encoded by WP_091392794.1 or WP_091396723.1.
Subsystem: Respiration

- O2 + Pyridoxine → Hydrogen peroxide + Pyridoxal in the cytosol. Pyridoxine oxidase (EC 1.4.3.5), encoded by WP_091394369.1.
Subsystem: Vitamin B6 metabolism

- 2 Hydrogen peroxide + Pyridoxamine → 2 H2O + Ammonium + 0.5 O2 + Pyridoxal in the cytosol. Pyridoxal oxidase (EC 1.4.3.5), encoded by WP_091394369.1.
Subsystem: Pyridoxine Metabolism

- H2O + Raffinose → D-Galactose + Sucrose in the cytosol. Raffinose galactohydrolase (EC 3.2.1.22), encoded by WP_091398782.1.
Subsystem: Galactose metabolism

- H2O + Raffinose → D-Fructose + Melibiose in the cytosol. Raffinose hydrolyzing enzyme (EC 3.2.1.26), encoded by WP_091401188.1.
Subsystem: Raffinose Metabolism

- H2O + Raffinose → D-Fructose + Melibiose in the periplasm. Raffinose hydrolase (EC 3.2.1.26), encoded by WP_091401188.1.
Subsystem: Alternate Carbon source

- 4 H+ + 3 NADPH + Sulfite → 3 H2O + Hydrogen sulfide + 3 NADP+ in the cytosol. Sulfite reductase  NADPH2 (EC 1.8.1.2), encoded by WP_091398680.1 or WP_091398682.1.
Subsystem: Phosphate and sulfur

- DTDP-L-rhamnose + NADP+ ⇌ DTDP-4-dehydro-6-deoxy-L-mannose + H+ + NADPH in the cytosol. DTDP-4-dehydrorhamnose reductase (EC 1.1.1.133), encoded by WP_091393617.1.
Subsystem: Lipopolysaccharide biosynthesis

- Hydrogen peroxide + Reduced thioredoxin → 2 H2O + Oxidized thioredoxin in the cytosol. Hydrogen peroxide reductase (thioredoxin) (EC 1.11.1.16), encoded by (WP_091394289.1 and WP_091399327.1) or (WP_091394289.1 and WP_091400558.1) or (WP_091394864.1 and WP_091398991.1).
Subsystem: Cofactor and Prosthetic Group Metabolism

- 2-Oxoglutarate + L-Tryptophan ⇌ L-Glutamate + Indolepyruvate in the cytosol. Tryptophan transaminase (EC 2.6.1.27), encoded by WP_091399232.1 or WP_091401459.1.
Subsystem: Tryptophan metabolism